Pathway: Lysosome - Ficedula albicollis (collared flycatcher)
KEGG pathway fab04142
Organism: Ficedula albicollis (collared flycatcher) (Eukaryotes > Animals > Birds > Passeriformes)
Derived from the reference map by orthology, which does not show that the pathway is active here.
Class: Cellular Processes > Transport and catabolism

## Genes
* CLTA (101817251): clathrin light chain A [K04644]
* CLTB (101811399): clathrin light chain B [K04645]
* CLTC (101812391): clathrin heavy chain [K04646]
* CLTCL1 (101812526): clathrin heavy chain like 1 [K04646]
* AP2A2 (101817728): adaptor related protein complex 2 alpha 2 subunit [K11824]
* AP2B1 (101806840): adaptor related protein complex 2 beta 1 subunit [K11825]
* AP2M1 (101820154): adaptor related protein complex 2 mu 1 subunit [K11826]
* AP3D1 (101807415): adaptor related protein complex 3 delta 1 subunit [K12396]
* AP3B1 (101807728): adaptor related protein complex 3 beta 1 subunit [K12397]
* AP3B2 (101817937): adaptor related protein complex 3 beta 2 subunit [K12397]
* AP3M1 (101812041): adaptor related protein complex 3 mu 1 subunit [K12398]
* AP3M2 (101819974): adaptor related protein complex 3 mu 2 subunit [K12398]
* AP3S2 (101806062): adaptor related protein complex 3 sigma 2 subunit [K12399]
* AP3S1 (101808651): adaptor related protein complex 3 sigma 1 subunit [K12399]
* BLOC1S2 (101815858): biogenesis of lysosomal organelles complex 1 subunit 2 [K16750]
* BLOC1S4 (101820528): biogenesis of lysosomal organelles complex 1 subunit 4 [K08366]
* BLOC1S6 (101808864): biogenesis of lysosomal organelles complex 1 subunit 6 [K20188]
* SNAPIN (101809031): SNAP associated protein [K20002]
* DTNBP1 (101819807): dystrobrevin binding protein 1 [K20189]
* VAMP8 (101818740): vesicle associated membrane protein 8 [K08512]
* SNAP29 (101812978): synaptosome associated protein 29 [K08509]
* STX17 (101812889): syntaxin 17 [K08491]
* 101821900: mucolipin-1-like [K04992]
* SUMF1 (101817291): sulfatase modifying factor 1 [K13444; EC 1.8.3.7]
* CLN8 (101821521): ceroid-lipofuscinosis, neuronal 8 [K12360]
* CLN6 (101816840): ceroid-lipofuscinosis, neuronal 6, late infantile, variant [K12359]
* GNPTAB (101807127): N-acetylglucosamine-1-phosphate transferase alpha and beta subunits [K08239; EC 2.7.8.17]
* GNPTG (101814373): N-acetylglucosamine-1-phosphate transferase gamma subunit [K10087]
* NAGPA (101813573): N-acetylglucosamine-1-phosphodiester alpha-N-acetylglucosaminidase [K01125; EC 3.1.4.45]
* IGF2R (101808719): insulin like growth factor 2 receptor [K06564]
* M6PR (101815899): mannose-6-phosphate receptor, cation dependent [K10089]
* SCARB2 (101818646): scavenger receptor class B member 2 [K12384]
* AP1G1 (101817419): adaptor related protein complex 1 gamma 1 subunit [K12391]
* AP1B1 (101819638): adaptor related protein complex 1 beta 1 subunit [K12392]
* AP1M1 (101808882): adaptor related protein complex 1 mu 1 subunit [K12393]
* AP1S2 (101813784): adaptor related protein complex 1 sigma 2 subunit [K12394]
* AP1S3 (101817090): adaptor related protein complex 1 sigma 3 subunit [K12395]
* AP4E1 (101822064): adaptor related protein complex 4 epsilon 1 subunit [K12400]
* AP4B1 (101819197): adaptor related protein complex 4 beta 1 subunit [K12401]
* AP4S1 (101812570): adaptor related protein complex 4 sigma 1 subunit [K12403]
* GGA1 (101805640): golgi associated, gamma adaptin ear containing, ARF binding protein 1 [K12404]
* GGA3 (101813380): golgi associated, gamma adaptin ear containing, ARF binding protein 3 [K12404]
* AP5M1 (101811332): adaptor related protein complex 5 mu 1 subunit [K19023]
* AP5S1 (101812435): adaptor related protein complex 5 sigma 1 subunit [K19024]
* AP5Z1 (101815349): adaptor related protein complex 5 zeta 1 subunit [K19025]
* SPG11 (101820947): spastic paraplegia 11 (autosomal recessive) [K19026]
* ZFYVE26 (101816248): zinc finger FYVE-type containing 26 [K19027]
* CLN5 (101817375): ceroid-lipofuscinosis, neuronal 5 [K12390]
* VPS29 (101809070): VPS29, retromer complex component [K18467]
* VPS35 (101809923): VPS35, retromer complex component [K18468]
* VPS26A (101814093): VPS26, retromer complex component A [K18466]
* VPS26B (101821557): VPS26, retromer complex component B [K18466]
* RAB7A (101812973): RAB7A, member RAS oncogene family [K07897; EC 3.6.5.2]
* PLEKHM1 (101811486): pleckstrin homology and RUN domain containing M1 [K23282]
* 101819791: V-type proton ATPase catalytic subunit A-like [K02145; EC 7.1.2.2]
* ATP6V1A (101819794): ATPase H+ transporting V1 subunit A [K02145; EC 7.1.2.2]
* ATP6V1B1 (101812801): ATPase H+ transporting V1 subunit B1 [K02147]
* ATP6V1B2 (101814698): ATPase H+ transporting V1 subunit B2 [K02147]
* ATP6V1C2 (101816893): ATPase H+ transporting V1 subunit C2 [K02148]
* ATP6V1C1 (101821450): ATPase H+ transporting V1 subunit C1 [K02148]
* ATP6V1D (101816955): ATPase H+ transporting V1 subunit D [K02149]
* ATP6V1E1 (101822037): ATPase H+ transporting V1 subunit E1 [K02150]
* ATP6V1F (101806146): ATPase H+ transporting V1 subunit F [K02151]
* ATP6V1G3 (101816127): ATPase H+ transporting V1 subunit G3 [K02152]
* ATP6V1H (101810730): ATPase H+ transporting V1 subunit H [K02144]
* ATP6V0A2 (101806637): ATPase H+ transporting V0 subunit a2 [K02154]
* TCIRG1 (101808415): T-cell immune regulator 1, ATPase H+ transporting V0 subunit a3 [K02154]
* ATP6V0A1 (101810144): ATPase H+ transporting V0 subunit a1 [K02154]
* ATP6V0A4 (101819803): ATPase H+ transporting V0 subunit a4 [K02154]
* ATP6V0B (101806297): ATPase H+ transporting V0 subunit b [K03661]
* ATP6V0C (101813058): ATPase H+ transporting V0 subunit c [K02155]
* ATP6V0D1 (101815663): ATPase H+ transporting V0 subunit d1 [K02146]
* ATP6V0D2 (101818442): ATPase H+ transporting V0 subunit d2 [K02146]
* ATP6V0E1 (101810489): ATPase H+ transporting V0 subunit e1 [K02153]
* 101819425: V-type proton ATPase subunit e 2 [K02153]
* ATP6AP1 (101808511): ATPase H+ transporting accessory protein 1 [K03662]
* DMXL1 (101808447): Dmx like 1 [K24155]
* DMXL2 (101810062): Dmx like 2 [K24155]
* ROGDI (101816132): rogdi homolog [K24628]
* WDR7 (101813141): WD repeat domain 7 [K24738]
* NCOA7 (101816560): nuclear receptor coactivator 7 [K25442]
* LAMP2 (101805855): lysosomal associated membrane protein 2 [K06528]
* LAMP1 (101820707): lysosomal associated membrane protein 1 [K06528]
* LAMP3 (101821409): lysosomal associated membrane protein 3 [K06562]
* LAMP5 (101811900): lysosomal associated membrane protein family member 5 [K28774]
* CD164 (101810465): CD164 molecule [K06546]
* VAMP7 (101815334): vesicle associated membrane protein 7 [K08515]
* 101807930: ADP-ribosylation factor-like protein 8A [K07955]
* ARL8B (101817549): ADP ribosylation factor like GTPase 8B [K07955]
* ARL8A (101821155): ADP ribosylation factor like GTPase 8A [K07955]
* VPS11 (101807407): VPS11, CORVET/HOPS core subunit [K20179]
* VPS16 (101813142): VPS16, CORVET/HOPS core subunit [K20180]
* VPS18 (101820345): VPS18, CORVET/HOPS core subunit [K20181]
* VPS33A (101814302): VPS33A, CORVET/HOPS core subunit [K20182]
* VPS39 (101821067): VPS39, HOPS complex subunit [K20183]
* VPS41 (101817456): VPS41, HOPS complex subunit [K20184]
* KXD1 (101811100): KxDL motif containing 1 [K20818]
* BORCS5 (101820120): BLOC-1 related complex subunit 5 [K20819]
* BORCS6 (101819352): BLOC-1 related complex subunit 6 [K20820]
* BORCS7 (101821532): BLOC-1 related complex subunit 7 [K20821]
* BORCS8 (101816229): BLOC-1 related complex subunit 8 [K20822]
* MTOR (101820693): mechanistic target of rapamycin [K07203; EC 2.7.11.1]
* RPTOR (101813847): regulatory associated protein of MTOR complex 1 [K07204]
* 101816087: DEP domain-containing mTOR-interacting protein-like [K20402]
* DEPTOR (101817130): DEP domain containing MTOR interacting protein [K20402]
* MLST8 (101808937): MTOR associated protein, LST8 homolog [K08266]
* TELO2 (101815735): telomere maintenance 2 [K11137]
* TTI1 (101809621): TELO2 interacting protein 1 [K20403]
* RRAGA (101812360): ras-related GTP-binding protein A [K16185]
* RRAGC (101809941): Ras related GTP binding C [K16186]
* RRAGD (101819551): Ras related GTP binding D [K16186]
* LAMTOR1 (101815509): late endosomal/lysosomal adaptor, MAPK and MTOR activator 1 [K20397]
* LAMTOR2 (101816216): late endosomal/lysosomal adaptor, MAPK and MTOR activator 2 [K20398]
* LAMTOR3 (101814604): late endosomal/lysosomal adaptor, MAPK and MTOR activator 3 [K04370]
* LAMTOR5 (101808441): late endosomal/lysosomal adaptor, MAPK and MTOR activator 5 [K16344]
* MEAK7 (101808745): TBC/LysM-associated domain containing 1 [K27947]
* MITF (101811273): melanogenesis associated transcription factor [K09455]
* TFEB (101806203): transcription factor EB [K15590]
* SLC38A9 (101805952): solute carrier family 38 member 9 [K14995]
* GPR155 (101811336): G protein-coupled receptor 155 [K28455]
* 101811877: toll-like receptor 7 [K05404]
* TLR7 (101820445): toll like receptor 7 [K05404]
* TLR3 (101813346): toll like receptor 3 [K05401]
* LITAF (101817551): lipopolysaccharide induced TNF factor [K19363]
* FIG4 (101808907): FIG4 phosphoinositide 5-phosphatase [K22913; EC 3.1.3.-]
* PIKFYVE (101821332): phosphoinositide kinase, FYVE-type zinc finger containing [K00921; EC 2.7.1.150]
* ENTPD4 (101814697): ectonucleoside triphosphate diphosphohydrolase 4 [K12305; EC 3.6.1.6]
* HGSNAT (101811325): heparan-alpha-glucosaminide N-acetyltransferase [K10532; EC 2.3.1.78]
* MCOLN2 (101808477): mucolipin 2 [K04993]
* MCOLN3 (101809471): mucolipin 3 [K04994]
* LAPTM4A (101806038): lysosomal protein transmembrane 4 alpha [K12387]
* LAPTM5 (101807531): lysosomal protein transmembrane 5 [K12387]
* LAPTM4B (101812950): lysosomal protein transmembrane 4 beta [K12387]
* SLC11A1 (101816516): solute carrier family 11 member 1 [K12347]
* SLC11A2 (101810585): natural resistance-associated macrophage protein 2 [K21398]
* MFSD8 (101818109): major facilitator superfamily domain containing 8 [K12307]
* CLCN7 (101813700): chloride voltage-gated channel 7 [K05016]
* OSTM1 (101809725): osteopetrosis associated transmembrane protein 1 [K23863]
* TPCN1 (101809353): two pore segment channel 1 [K16896]
* TPCN2 (101808920): two pore segment channel 2 [K14077]
* TMEM175 (101814707): transmembrane protein 175 [K24915]
* NPC1 (101816165): NPC intracellular cholesterol transporter 1 [K12385]
* NPC2 (101820346): NPC intracellular cholesterol transporter 2 [K13443]
* ABCA2 (101816850): ATP binding cassette subfamily A member 2 [K05642]
* ABCA5 (101819187): ATP binding cassette subfamily A member 5 [K05648]
* VPS13A (101811938): vacuolar protein sorting 13 homolog A [K19525]
* VPS13C (101820354): vacuolar protein sorting 13 homolog C [K19525]
* OSBP (101809671): oxysterol binding protein [K20456]
* OSBPL1A (101815191): oxysterol binding protein like 1A [K20174]
* OSBPL2 (101822015): oxysterol binding protein like 2 [K20174]
* OSBPL5 (101807956): oxysterol binding protein like 5 [K20464]
* OSBPL3 (101812287): oxysterol binding protein like 3 [K20463]
* OSBPL6 (101817734): oxysterol binding protein like 6 [K20463]
* SLC2A6 (101810130): solute carrier family 2 member 6 [K08144]
* SLC29A1 (101814997): solute carrier family 29 member 1 (Augustine blood group) [K15014]
* SLC29A3 (101817994): solute carrier family 29 member 3 [K15014]
* SLC36A4 (101813591): solute carrier family 36 member 4 [K14209]
* SLC36A1 (101815148): proton-coupled amino acid transporter 1 [K14209]
* SLC15A4 (101808869): solute carrier family 15 member 4 [K14638]
* CTNS (101820169): cystinosin, lysosomal cystine transporter [K12386]
* SLC17A5 (101808018): solute carrier family 17 member 5 [K12301]
* ABCB9 (101818072): ATP binding cassette subfamily B member 9 [K05656]
* CTSA (101812393): cathepsin A [K13289; EC 3.4.16.5]
* CTSB (101815778): cathepsin B [K01363; EC 3.4.22.1]
* CTSC (101814128): cathepsin C [K01275; EC 3.4.14.1]
* CTSD (101814740): cathepsin D [K01379; EC 3.4.23.5]
* 101814202: cathepsin E-A-like [K01382; EC 3.4.23.34]
* CTSE (101815239): cathepsin E [K01382; EC 3.4.23.34]
* 101806847: mast cell protease 1A-like [K01319; EC 3.4.21.20]
* 101807047: cathepsin G-like [K01319; EC 3.4.21.20]
* 101807227: mast cell protease 1A-like [K01319; EC 3.4.21.20]
* 101814633: cathepsin G-like [K01319; EC 3.4.21.20]
* 107604218: cathepsin G-like [K01319; EC 3.4.21.20]
* CTSH (101811077): cathepsin H [K01366; EC 3.4.22.16]
* CTSL (101814636): cathepsin L [K01365; EC 3.4.22.15]
* CTSO (101814200): cathepsin O [K01374; EC 3.4.22.42]
* CTSS (101815635): cathepsin S [K01368; EC 3.4.22.27]
* CTSZ (101818266): cathepsin Z [K08568; EC 3.4.18.1]
* LGMN (101806290): legumain [K01369; EC 3.4.22.34]
* TPP1 (101810332): tripeptidyl peptidase 1 [K01279; EC 3.4.14.9]
* GLA (101807824): galactosidase alpha [K01189; EC 3.2.1.22]
* GLB1 (101818101): galactosidase beta 1 [K12309; EC 3.2.1.23]
* GAA (101807850): glucosidase alpha, acid [K12316; EC 3.2.1.20]
* 101820296: lysosomal alpha-glucosidase-like [K12316; EC 3.2.1.20]
* 101808377: glucosylceramidase-like [K01201; EC 3.2.1.45]
* GBA1 (101821487): glucosylceramidase beta [K01201; EC 3.2.1.45]
* 101821887: glucosylceramidase-like [K01201; EC 3.2.1.45]
* NAGA (101821644): alpha-N-acetylgalactosaminidase [K01204; EC 3.2.1.49]
* NAGLU (101819780): N-acetyl-alpha-glucosaminidase [K01205; EC 3.2.1.50]
* GALC (101810873): galactosylceramidase [K01202; EC 3.2.1.46]
* GUSB (101810074): glucuronidase beta [K01195; EC 3.2.1.31]
* FUCA2 (101812237): fucosidase, alpha-L- 2, plasma [K01206; EC 3.2.1.51]
* FUCA1 (101818408): fucosidase, alpha-L- 1, tissue [K01206; EC 3.2.1.51]
* HEXA (101815144): hexosaminidase subunit alpha [K12373; EC 3.2.1.52]
* HEXB (101815628): hexosaminidase subunit beta [K12373; EC 3.2.1.52]
* MANBA (101818507): mannosidase beta [K01192; EC 3.2.1.25]
* HYAL3 (101807037): hyaluronoglucosaminidase 3 [K01197; EC 3.2.1.35]
* HYAL4 (101808121): hyaluronidase-4 [K01197; EC 3.2.1.35]
* 101808315: hyaluronidase-1-like [K01197; EC 3.2.1.35]
* SPAM1 (101816626): hyaluronidase PH-20 [K01197; EC 3.2.1.35]
* HYAL2 (101820358): hyaluronidase-2 [K01197; EC 3.2.1.35]
* HYAL1 (101820552): hyaluronidase-1 [K01197; EC 3.2.1.35]
* ARSA (101810714): arylsulfatase A [K01134; EC 3.1.6.8]
* ARSB (101813661): arylsulfatase B [K01135; EC 3.1.6.12]
* ARSG (101812854): arylsulfatase G [K12381; EC 3.1.6.-]
* GALNS (101811724): galactosamine (N-acetyl)-6-sulfatase [K01132; EC 3.1.6.4]
* GNS (101808967): glucosamine (N-acetyl)-6-sulfatase [K01137; EC 3.1.6.14]
* IDS (101817405): iduronate 2-sulfatase [K01136; EC 3.1.6.13]
* SGSH (101812983): N-sulfoglucosamine sulfohydrolase [K01565; EC 3.10.1.1]
* LIPA (101806682): lipase A, lysosomal acid type [K01052; EC 3.1.1.13]
* 101815274: lipase member K-like [K01052; EC 3.1.1.13]
* 101821531: lysosomal acid lipase/cholesteryl ester hydrolase-like [K01052; EC 3.1.1.13]
* 101821863: lysosomal acid lipase/cholesteryl ester hydrolase-like [K01052; EC 3.1.1.13]
* PLA2G15 (101811010): phospholipase A2 group XV [K06129; EC 3.1.1.5]
* DNASE2B (107603307): deoxyribonuclease 2 beta [K01158; EC 3.1.22.1]
* ACP2 (101813746): acid phosphatase 2, lysosomal [K14410; EC 3.1.3.2]
* ACP5 (107604527): acid phosphatase 5, tartrate resistant [K14379; EC 3.1.3.2]
* SMPD1 (101809366): sphingomyelin phosphodiesterase 1 [K12350; EC 3.1.4.12]
* ASAH1 (101806040): N-acylsphingosine amidohydrolase 1 [K12348; EC 3.5.1.23]
* AGA (101817078): aspartylglucosaminidase [K01444; EC 3.5.1.26]
* PSAP (101816511): prosaposin [K12382]
* 101817603: prosaposin-like [K12382]
* GM2A (101814755): GM2 ganglioside activator [K12383]
* PPT1 (101810323): palmitoyl-protein thioesterase 1 [K01074; EC 3.1.2.22]
* CTBS (101815140): chitobiase [K12310; EC 3.2.1.-]
